One subsystem of EMBL GEMs Arcobacter lekithochrous LFT 1 7, a genome-scale metabolic model of Arcobacter lekithochrous LFT 1 7: 8 reactions and 10 genes.
The model file names no subsystems; reactions are grouped by the subsystem or pathway that their identifiers have in BiGG, VMH, KEGG or MetaCyc, so a group may be only a fragment of its pathway.

reaction | equation | compartment | EC | gene rule | PMID
Glycerate kinase | ATP + (R)-Glycerate -> D-Glycerate 2-phosphate + ADP + H+ | cytosol | 2.7.1.31 | WP_071625291.1 | -
Phosphoglycerate dehydrogenase | 3-Phospho-D-glycerate + Nicotinamide adenine dinucleotide -> 3-Phosphohydroxypyruvate + H+ + Nicotinamide adenine dinucleotide - reduced | cytosol | 1.1.1.95 | WP_083574535.1 or (WP_071626450.1 and WP_071627595.1) | -
Phosphoserine transaminase | 3-Phosphohydroxypyruvate + L-Glutamate -> 2-Oxoglutarate + O-Phospho-L-serine | cytosol | 2.6.1.52 | WP_071626681.1 | -
Phosphoserine phosphatase (L-serine) | H2O + O-Phospho-L-serine -> Phosphate + L-Serine | cytosol | 3.1.3.3 | WP_071627490.1 | -
Glycine hydroxymethyltransferase, reversible | L-Serine + 5,6,7,8-Tetrahydrofolate <-> Glycine + H2O + 5,10-Methylenetetrahydrofolate | cytosol | 2.1.2.1 | WP_071628313.1 | -
L-serine deaminase | L-Serine -> Ammonium + Pyruvate | cytosol | 4.3.1.19 | WP_071626316.1 or WP_071626424.1 | -
Sarcosine oxidase | H2O + O2 + Sarcosine -> Formaldehyde + Glycine + Hydrogen peroxide | cytosol | 1.5.3.1 | WP_071625084.1 | -
L-threonine dehydrogenase | Nicotinamide adenine dinucleotide + L-Threonine -> L-2-Amino-3-oxobutanoate + H+ + Nicotinamide adenine dinucleotide - reduced | cytosol | 1.1.1.103 | - | -

Genes: WP_071628313.1, WP_071625291.1, WP_083574535.1, WP_071626450.1, WP_071627595.1, WP_071626681.1, WP_071627490.1, WP_071625084.1, WP_071626316.1, WP_071626424.1

Subsystem: Glycine and Serine Metabolism